Organism: Saccharum spontaneum
Source: MapMan bin assignment (PLAZA 5.0)

Genes assigned to this bin (5):
Sspon.07G0016160-1A, Sspon.07G0016160-1P, Sspon.07G0016160-2B, Sspon.07G0016160-3C, Sspon.07G0016160-4D

MapMan bin: RNA processing > RNA modification > tRNA methylation > TRM6-TRM61 tRNA adenosine-methyltransferase complex > component TRM61
Identifier: 16.5.7.1.1
Parent bin: RNA processing > RNA modification > tRNA methylation > TRM6-TRM61 tRNA adenosine-methyltransferase complex
